Glyoxylate and dicarboxylate metabolism - Lactobacillus paragasseri
KEGG pathway lpw00630
Organism: Lactobacillus paragasseri (Prokaryotes > Bacteria > Bacilli > Lactobacillus)
Genes are placed on KEGG's reference pathway by orthology. The organism may not use every step.
Class: Metabolism > Carbohydrate metabolism

## Reactions
  Acetyl-CoA => Acetoacetyl-CoA. 2 Acetyl-CoA <=> CoA + Acetoacetyl-CoA (R00238, EC 2.3.1.9). Catalysed by acetyl-CoA C-acetyltransferase: atoB (LpgJCM5343_13720).
  Glycine => L-Serine. 5,10-Methylenetetrahydrofolate + Glycine + H2O <=> Tetrahydrofolate + L-Serine (R00945, EC 2.1.2.1). Catalysed by glycine hydroxymethyltransferase: glyA (LpgJCM5343_02540).
  Oxalyl-CoA => Formyl-CoA. Oxalyl-CoA <=> Formyl-CoA + CO2 (R01908, EC 4.1.1.8). Catalysed by oxalyl-CoA decarboxylase: LpgJCM5343_02470.
  L-Glutamate => L-Glutamine. ATP + L-Glutamate + Ammonia <=> ADP + Orthophosphate + L-Glutamine (R00253, EC 6.3.1.2). Catalysed by glutamine synthetase: glnA (LpgJCM5343_13770).
  D-Glycerate => 2-Phospho-D-glycerate. D-Glycerate + ATP <=> 2-Phospho-D-glycerate + ADP (R08572, EC 2.7.1.165). Catalysed by glycerate 2-kinase: glxK (LpgJCM5343_03470).
